Target: A6KCY2
Organism: Rattus norvegicus (translated from human by orthology)
Evidence: text mining, prediction, high-throughput screens or automatic expansion of pathway diagrams; not curated as such by hand
Identifier: A6KCY2

Text-mined or predicted regulation:
- Transcription factors without a cited paper, each regulates transcription of A6KCY2: A0A8I5ZMQ8, Hnf4a, Tfap2c [PAZAR, DoRothEA confidence D]; A0A8I6AEB9 [ReMap, DoRothEA confidence D]; Suz12 [ENCODE-proximal]